# Protein biosynthesis > translation initiation > mRNA loading > eIF-iso4F unwinding complex

Organism: Carica papaya
Source: MapMan bin assignment (PLAZA 5.0)

Protein biosynthesis > translation initiation > mRNA loading > eIF-iso4F unwinding complex > component eIF-iso4E (1):
- Cpa.g.sc44.11

Protein biosynthesis > translation initiation > mRNA loading > eIF-iso4F unwinding complex > component eIF-iso4G (1):
Cpa.g.sc46.175

Identifier: 17.4.2.4
Parent bin: Protein biosynthesis > translation initiation > mRNA loading
Child terms with annotated genes: Protein biosynthesis > translation initiation > mRNA loading > eIF-iso4F unwinding complex > component eIF-iso4E (1); Protein biosynthesis > translation initiation > mRNA loading > eIF-iso4F unwinding complex > component eIF-iso4G (1)
